Organism: Cryobacterium roopkundense. Proteins placed by automatic annotation (unreviewed entries).

Other members. Genes: GY21_19510 (A0A099J0Y4)

Pathway: mycobactin biosynthesis (siderophore biosynthesis) in Cryobacterium roopkundense.
